One subsystem of Path2Models BMID000000141580, a genome-scale metabolic model of Debaryomyces hansenii (strain ATCC 36239 / CBS 767 / JCM 1990 / NBRC 0083 / IGC 2968): 20 reactions and 16 genes.
The model assigns no subsystems; reactions are grouped by the KEGG pathway of their KEGG reaction, so a group may be only a fragment of its pathway. Arrows are two-way because the pipeline did not curate directions.

- H(+) + glycine + succinyl-CoA(5-) ⇌ CoA + CO(2) + 5-aminolevulinate in the intracellular. succinyl-CoA:glycine C-succinyltransferase (decarboxylating) (EC 2.3.1.37), encoded by HEM1 [DEHA2B05478g]. KEGG R00830.
- 2 H(+) + dioxygen + coproporphyrinogen III(4-) ⇌ 2 CO(2) + 2 H2O + protoporphyrinogen(2-) in the intracellular. Coproporphyrinogen:oxygen oxidoreductase(decarboxylating) (EC 1.3.3.3), encoded by HEM13 [DEHA2F16456g]. KEGG R03220.
- 4 H(+) + uroporphyrinogen III(8-) ⇌ 4 CO(2) + coproporphyrinogen III(4-) in the intracellular. Uroporphyrinogen-III carboxy-lyase (EC 4.1.1.37), encoded by DEHA2F06402g. KEGG R03197.
- 4 H(+) + uroporphyrinogen I ⇌ 4 CO(2) + coproporphyrinogen I in the intracellular. Uroporphyrinogen I carboxy-lyase (EC 4.1.1.37), encoded by DEHA2F06402g. KEGG R04972.
- 2 CO(2) + 2 5'-deoxyadenosine + protoporphyrinogen(2-) + 2 L-methionine zwitterion ⇌ 2 S-adenosyl-L-methionine + coproporphyrinogen III(4-) in the intracellular. coproporphyrinogen-III:S-adenosyl-L-methionine oxidoreductase(decarboxylating) (EC 1.3.99.22), encoded by HEM13 [DEHA2F16456g]. KEGG R06895.
- H(+) + 2 S-adenosyl-L-homocysteine + dihydrosirohydrochlorin ⇌ 2 S-adenosyl-L-methionine + uroporphyrinogen III(8-) in the intracellular. S-adenosyl-L-methionine:uroporphyrin-III C-methyltransferase (EC 2.1.1.107), encoded by MET1 [DEHA2E07128g]. KEGG R03194.
- H2O + uroporphyrinogen III(8-) ⇌ preuroporphyrinogen(8-) in the intracellular. Hydroxymethylbilane hydro-lyase(cyclizing) (EC 4.2.1.75), encoded by HEM4 [DEHA2E05654g]. KEGG R03165.
- H2O + 4 porphobilinogen(1-) ⇌ 4 NH4(+) + preuroporphyrinogen(8-) in the intracellular. porphobilinogen:(4-[2-carboxyethyl]-3-[carboxymethyl]pyrrol-2-yl)methyltransferase (hydrolysing) (EC 2.5.1.61, 4.2.1.24, 4.3.1.8), encoded by HEM3 [DEHA2F08888g]. KEGG R00084.
- 3 hydrogen peroxide + Protoporphyrin ⇌ protoporphyrinogen(2-) + 3 dioxygen in the intracellular. protoporphyrinogen-IX:oxygen oxidoreductase (EC 1.3.3.4), encoded by HEM14 [DEHA2B10890g]. KEGG R03222.
- Protoporphyrin + 3 Menaquinol ⇌ protoporphyrinogen(2-) + 3 Menaquinone in the intracellular. protoporphyrinogen IX:menaquinone oxidoreductase (EC 1.3.5.3), encoded by HEM14 [DEHA2B10890g]. KEGG R09489.
- holocytochrome c ⇌ heme b + Apocytochrome c in the intracellular. Cytochrome c apocytochrome-c-lyase (EC 4.4.1.17), encoded by CYC3 [DEHA2E12056g] or CYT2 [DEHA2G18128g]. KEGG R02480.
- H2O + heme b + Farnesyl diphosphate ⇌ diphosphate(3-) + ferroheme o in the intracellular. protoheme IX farnesyltransferase (EC 2.5.1.-), encoded by DEHA2F18634g. KEGG R07411.
- ferroheme o ⇌ heme a in the intracellular. R07412, encoded by COX15 [DEHA2F15246g]. KEGG R07412.
- ATP + L-glutamate + tRNA(Glu) ⇌ diphosphate(3-) + AMP + L-glutamyl-tRNA(Glu) in the intracellular. L-glutamate:tRNA(Glu) ligase (AMP-forming) (EC 6.1.1.17, 6.1.1.24), encoded by DEHA2A12584g or GUS1 [DEHA2F23012g]. KEGG R05578.
- 2 H(+) + heme b ⇌ Fe(2+) + Protoporphyrin in the intracellular. protoheme ferro-lyase (protoporphyrin-forming) (EC 4.99.1.1), encoded by HEM15 [DEHA2F23342g]. KEGG R00310.
- H(+) + 2 H(+) + siroheme ⇌ Fe(2+) + sirohydrochlorin in the intracellular. S-Adenosyl-L-methionine:uroporphyrin-III C-methyltransferase (EC 4.99.1.4), encoded by MET8 [DEHA2F02706g]. KEGG R02864.
- H(+) + NADH(2-) + sirohydrochlorin ⇌ NAD(+) + dihydrosirohydrochlorin in the intracellular. S-Adenosyl-L-methionine:uroporphyrin-III C-methyltransferase (EC 1.3.1.76, 2.1.1.107), encoded by MET8 [DEHA2F02706g]. KEGG R03947.
- H(+) + NADPH + divinyl protochlorophyllide a ⇌ Divinyl chlorophyllide a + NADP(+) in the intracellular. chlorophyllide-a:NADP+ 7,8-oxidoreductase (EC 1.3.1.33), encoded by DEHA2C15202g. KEGG R06286.
- H(+) + NADPH + monovinyl protochlorophyllide a ⇌ NADP(+) + chlorophyllide a in the intracellular. Chlorophyllide-a:NADP+ 7,8-oxidoreductase (EC 1.3.1.33), encoded by DEHA2C15202g. KEGG R03845.
- reduced ferredoxin + 2 ATP + chlorophyllide a ⇌ oxidized ferredoxin + 2 ADP + 2 phosphate + monovinyl protochlorophyllide a in the intracellular. ATP-dependent ferredoxin:protochlorophyllide-a 7,8-oxidoreductase (EC 1.3.7.7), encoded by DEHA2C15202g. KEGG R06282.

Subsystem: Porphyrin and chlorophyll metabolism